FMN biosynthesis in Parasulfuritortus cantonensis

Class: Cofactor biosynthesis. Proteins placed by automatic annotation (unreviewed entries).

Sub-pathway: FMN from riboflavin (ATP route)
Step 1 of 1: riboflavin kinase (EC 2.7.1.26); FAD synthase (EC 2.7.7.2). Genes: EZJ19_07070 (A0A4R1BE44)
  riboflavin + ATP = FMN + ADP + H(+) [RHEA:14357]
  FMN + ATP + H(+) = FAD + diphosphate [RHEA:17237]
